A KEGG organism pathway
Organism: Weissella paramesenteroides (Prokaryotes > Bacteria > Bacilli > Weissella)
Projected from a reference pathway through KEGG orthologs, so not all of it need apply to this organism.

Reactions
dTDP-glucose => dTDP-4-oxo-6-deoxy-D-glucose. dTDP-glucose <=> dTDP-4-oxo-6-deoxy-D-glucose + H2O (R06513, EC 4.2.1.46). Catalysed by dTDP-glucose 4,6-dehydratase: rfbB (CO680_07350).
D-Glucose 1-phosphate <=> D-Glucose 6-phosphate (R08639, EC 5.4.2.2). Catalysed by phosphoglucomutase: CO680_05265.
1D-myo-Inositol 3-phosphate => myo-Inositol. 1D-myo-Inositol 3-phosphate + H2O <=> myo-Inositol + Orthophosphate (R01187, EC 3.1.3.25). Catalysed by myo-inositol-1(or 4)-monophosphatase: CO680_03065.
D-Glucose => D-Glucose 6-phosphate. ATP + D-Glucose <=> ADP + D-Glucose 6-phosphate (R00299, EC 2.7.1.2). Catalysed by glucokinase: CO680_00965.

The pathway described above: Streptomycin biosynthesis - Weissella paramesenteroides
KEGG pathway wpa00521
Class: Metabolism > Biosynthesis of other secondary metabolites
